A KEGG organism pathway
Organism: Mameliella alba (Prokaryotes > Bacteria > Alphaproteobacteria > Mameliella)
The steps and any description are KEGG's general ones. This genome's genes are matched to them by orthology.

## Reactions
- L-Tyrosine => L-Tyrosyl-tRNA(Tyr). ATP + L-Tyrosine + tRNA(Tyr) <=> AMP + Diphosphate + L-Tyrosyl-tRNA(Tyr) (R02918, EC 6.1.1.1). Catalysed by tyrosyl-tRNA synthetase: tyrS (KU6B_23220).
- L-Alanine => L-Alanyl-tRNA. ATP + L-Alanine + tRNA(Ala) <=> AMP + Diphosphate + L-Alanyl-tRNA (R03038, EC 6.1.1.7). Catalysed by alanyl-tRNA synthetase: alaS (KU6B_24760).
- L-Arginine => L-Arginyl-tRNA(Arg). ATP + L-Arginine + tRNA(Arg) <=> AMP + Diphosphate + L-Arginyl-tRNA(Arg) (R03646, EC 6.1.1.19). Catalysed by arginyl-tRNA synthetase: argS (KU6B_28640).
- L-Asparaginyl-tRNA(Asn) => L-Aspartyl-tRNA(Asn). L-Asparaginyl-tRNA(Asn) + L-Glutamate + Orthophosphate + ADP <=> L-Aspartyl-tRNA(Asn) + L-Glutamine + ATP + H2O (R04212, EC 6.3.5.6). Catalysed by aspartyl-tRNA(Asn)/glutamyl-tRNA(Gln) amidotransferase subunit A: KU6B_08530, gatA (KU6B_18160), KU6B_37710; aspartyl-tRNA(Asn)/glutamyl-tRNA(Gln) amidotransferase subunit B: gatB (KU6B_19770); aspartyl-tRNA(Asn)/glutamyl-tRNA(Gln) amidotransferase subunit C: gatC (KU6B_18150).
- Glutaminyl-tRNA => L-Glutamyl-tRNA(Gln). Glutaminyl-tRNA + L-Glutamate + Orthophosphate + ADP <=> L-Glutamyl-tRNA(Gln) + L-Glutamine + ATP + H2O (R03905, EC 6.3.5.7). Catalysed by aspartyl-tRNA(Asn)/glutamyl-tRNA(Gln) amidotransferase subunit A: KU6B_08530, gatA, KU6B_37710; aspartyl-tRNA(Asn)/glutamyl-tRNA(Gln) amidotransferase subunit B: gatB; aspartyl-tRNA(Asn)/glutamyl-tRNA(Gln) amidotransferase subunit C: gatC.
- Glycine => Glycyl-tRNA(Gly). ATP + Glycine + tRNA(Gly) <=> AMP + Diphosphate + Glycyl-tRNA(Gly) (R03654, EC 6.1.1.14). Catalysed by glycyl-tRNA synthetase alpha chain: glyQ (KU6B_18590); glycyl-tRNA synthetase beta chain: glyS (KU6B_18570).
- L-Histidine => L-Histidyl-tRNA(His). ATP + L-Histidine + tRNA(His) <=> AMP + Diphosphate + L-Histidyl-tRNA(His) (R03655, EC 6.1.1.21). Catalysed by histidyl-tRNA synthetase: hisS (KU6B_09540).
- L-Isoleucine => L-Isoleucyl-tRNA(Ile). ATP + L-Isoleucine + tRNA(Ile) <=> AMP + Diphosphate + L-Isoleucyl-tRNA(Ile) (R03656, EC 6.1.1.5). Catalysed by isoleucyl-tRNA synthetase: ileS (KU6B_40750).
- L-Leucine => L-Leucyl-tRNA. ATP + L-Leucine + tRNA(Leu) <=> AMP + Diphosphate + L-Leucyl-tRNA (R03657, EC 6.1.1.4). Catalysed by leucyl-tRNA synthetase: leuS (KU6B_04390).
- L-Lysine => L-Lysyl-tRNA. ATP + L-Lysine + tRNA(Lys) <=> AMP + Diphosphate + L-Lysyl-tRNA (R03658, EC 6.1.1.6). Catalysed by lysyl-tRNA synthetase, class I: lysK (KU6B_43650).
- L-Methionine => L-Methionyl-tRNA. ATP + L-Methionine + tRNA(Met) <=> AMP + Diphosphate + L-Methionyl-tRNA (R03659, EC 6.1.1.10). Catalysed by methionyl-tRNA synthetase: metG (KU6B_44780).
- L-Methionyl-tRNA + 10-Formyltetrahydrofolate <=> Tetrahydrofolate + N-Formylmethionyl-tRNA (R03940, EC 2.1.2.9). Catalysed by methionyl-tRNA formyltransferase: fmt (KU6B_08370).
- L-Phenylalanine => L-Phenylalanyl-tRNA(Phe). ATP + L-Phenylalanine + tRNA(Phe) <=> AMP + Diphosphate + L-Phenylalanyl-tRNA(Phe) (R03660, EC 6.1.1.20). Catalysed by phenylalanyl-tRNA synthetase alpha chain: pheS (KU6B_08730); phenylalanyl-tRNA synthetase beta chain: pheT (KU6B_08770).
- L-Proline => L-Prolyl-tRNA(Pro). ATP + L-Proline + tRNA(Pro) <=> AMP + Diphosphate + L-Prolyl-tRNA(Pro) (R03661, EC 6.1.1.15). Catalysed by prolyl-tRNA synthetase: proS (KU6B_18480).
- L-Serine => L-Seryl-tRNA(Ser). ATP + L-Serine + tRNA(Ser) <=> AMP + Diphosphate + L-Seryl-tRNA(Ser) (R03662, EC 6.1.1.11). Catalysed by seryl-tRNA synthetase: serS (KU6B_19940).
- L-Threonine => L-Threonyl-tRNA(Thr). ATP + L-Threonine + tRNA(Thr) <=> AMP + Diphosphate + L-Threonyl-tRNA(Thr) (R03663, EC 6.1.1.3). Catalysed by threonyl-tRNA synthetase: thrS (KU6B_17500).
- L-Tryptophan => L-Tryptophanyl-tRNA(Trp). ATP + L-Tryptophan + tRNA(Trp) <=> AMP + Diphosphate + L-Tryptophanyl-tRNA(Trp) (R03664, EC 6.1.1.2). Catalysed by tryptophanyl-tRNA synthetase: trpS (KU6B_49880).
- L-Valine => L-Valyl-tRNA(Val). ATP + L-Valine + tRNA(Val) <=> AMP + Diphosphate + L-Valyl-tRNA(Val) (R03665, EC 6.1.1.9). Catalysed by valyl-tRNA synthetase: valS (KU6B_35320).
- L-Aspartate => L-Aspartyl-tRNA(Asp). tRNA(Asp) + L-Aspartate + ATP <=> L-Aspartyl-tRNA(Asp) + Diphosphate + AMP (R05577, EC 6.1.1.12). Catalysed by aspartyl-tRNA synthetase: aspS (KU6B_51730).
- L-Glutamate => L-Glutamyl-tRNA(Glu). tRNA(Glu) + L-Glutamate + ATP <=> L-Glutamyl-tRNA(Glu) + Diphosphate + AMP (R05578, EC 6.1.1.17). Catalysed by glutamyl-tRNA synthetase: gltX2 (KU6B_00340), gltX1 (KU6B_31380).
- L-Serine => L-Seryl-tRNA(Sec). ATP + L-Serine + tRNA(Sec) <=> AMP + Diphosphate + L-Seryl-tRNA(Sec) (R08218, EC 6.1.1.11). Catalysed by seryl-tRNA synthetase: serS.

## Other genes on the map
- KU6B_t00310: tRNA-Asn [K14220]
- KU6B_t00370: tRNA-Ile [K14227]
- KU6B_t00130: tRNA-Phe [K14231]
- KU6B_t00530: tRNA-Phe [K14231]
- KU6B_t00050: tRNA-Trp [K14235]
- KU6B_t00420: tRNA-Tyr [K14236]

This pathway is Aminoacyl-tRNA biosynthesis - Mameliella alba.
KEGG pathway malu00970
Class: Genetic Information Processing > Translation
